Organism: Bordetella ansorpii. Proteins placed by automatic annotation (unreviewed entries).

Sub-pathway: GDP-L-fucose from GDP-alpha-D-mannose
Step 2 of 2: GDP-L-fucose synthase (EC 1.1.1.271). Genes: fcl (SAMEA3906486_00283, A0A157S546)
  GDP-beta-L-fucose + NADP(+) = GDP-4-dehydro-alpha-D-rhamnose + NADPH + H(+) [RHEA:18885]

Pathway: GDP-L-fucose biosynthesis via de novo pathway (nucleotide-sugar biosynthesis) in Bordetella ansorpii.
